Organism: Erythrobacter dokdonensis DSW-74. Proteins placed by automatic annotation (unreviewed entries).

Sub-pathway: 1-deoxy-D-xylulose 5-phosphate from D-glyceraldehyde 3-phosphate and pyruvate
Step 1 of 1: 1-deoxy-D-xylulose-5-phosphate synthase (EC 2.2.1.7). Genes: dxs (I603_2087, A0A1A7BEG5)
  D-glyceraldehyde 3-phosphate + pyruvate + H(+) = 1-deoxy-D-xylulose 5-phosphate + CO2 [RHEA:12605]

Pathway: 1-deoxy-D-xylulose 5-phosphate biosynthesis (metabolic intermediate biosynthesis) in Erythrobacter dokdonensis DSW-74.
